L-threonine biosynthesis in Blautia liquoris

Class: Amino-acid biosynthesis. Proteins placed by automatic annotation (unreviewed entries).

Sub-pathway: L-threonine from L-aspartate
Step 1 of 5: aspartate kinase (EC 2.7.2.4). Genes: INP51_09295 (A0A7M2RD60)
  L-aspartate + ATP = 4-phospho-L-aspartate + ADP [RHEA:23776]
Step 3 of 5: homoserine dehydrogenase (EC 1.1.1.3). Genes: INP51_01460 (A0A7M2RH65)
  L-homoserine + NADP(+) = L-aspartate 4-semialdehyde + NADPH + H(+) [RHEA:15761]
